Glycerophospholipid metabolism - Vibrio aestuarianus 08_114_4T3
KEGG pathway vaes00564
Organism: Vibrio aestuarianus 08_114_4T3 (Prokaryotes > Bacteria > other Gammaproteobacteria > Vibrionales)
Genes are placed on KEGG's reference pathway by orthology. The organism may not use every step.
Only part of this genome's gene assignments is listed here.
Class: Metabolism > Lipid metabolism

[Reactions]
  sn-Glycerol 3-phosphate => 1-Acyl-sn-glycerol 3-phosphate. sn-Glycerol 3-phosphate + Acyl-CoA <=> 1-Acyl-sn-glycerol 3-phosphate + CoA (R00851, EC 2.3.1.15). Catalysed by glycerol-3-phosphate O-acyltransferase: plsB (MCL31_06315).
  Phosphatidylglycerol => Cardiolipin. 2 Phosphatidylglycerol <=> Cardiolipin + Glycerol (R07390, EC 2.7.8.-). Catalysed by cardiolipin synthase A/B: cls (MCL31_00710).
